One subsystem of Gut microbiome atlas model msp_0400, a genome-scale metabolic model of unclassified Ruminococcaceae (metagenomic species pangenome msp_0400): 5 reactions.
The model file names no subsystems; reactions are grouped by the subsystem or pathway that their identifiers have in BiGG, VMH, KEGG or MetaCyc, so a group may be only a fragment of its pathway.

1. ATP:pyridoxal 5'-phosphotransferase, EC 2.7.1.35
   ATP + Pyridoxal → ADP + Pyridoxal phosphate  (cytosol)

2. ATP:pyridoxal 5'-phosphotransferase, EC 2.7.1.35
   ATP + Pyridoxol → ADP + Pyridoxine phosphate  (cytosol)

3. ATP:pyridoxal 5'-phosphotransferase, EC 2.7.1.35
   ATP + PM → ADP + Pyridoxamine phosphate  (cytosol)

4. O-Phospho-4-hydroxy-L-threonine:2-oxoglutarate aminotransferase, EC 2.6.1.52
   2-Oxoglutarate + 4-(Phosphonooxy)-threonine ⇌ L-Glutamate + 2-Oxo-3-hydroxy-4-phosphobutanoate  (cytosol)

5. O-Phospho-4-hydroxy-L-threonine phospho-lyase (adding water), EC 4.2.3.1
   H2O + 4-(Phosphonooxy)-threonine → Phosphate + H+ + 4-Hydroxy-L-threonine  (cytosol)

Subsystem: Vitamin B6 metabolism